Organism: Phaseolus vulgaris

Inferred computationally, by protein orthology, from the curated rice pathway; names of forms and residue numbers follow that pathway's proteins.

Steps in order:

Reaction 1: pantoyl lactone+beta-alanine->pantothenate
Inputs: pantoyl lactone + b-Ala
Outputs: PanK
Location: cytosol
Enzyme or catalyst: PANC, pantoate-beta-alanine ligase activity (EC 6.3.2.1)
Where:
  pantoyl lactone = (R)-pantolactone
  b-Ala = beta-alanine zwitterion
  PanK = (R)-pantothenate
Followed by: step 2

Reaction 2: Pantothenate kinase
Inputs: PanK + ATP
Outputs: ADP + PPanK
Location: cytosol
Enzyme or catalyst: Pantothenate kinase.
Where:
  PPanK = (R)-4'-phosphonatopantothenate(3-)
  Pantothenate kinase. = any of Homologues of pantothenate kinase 4 (LOC_OS06G21980.1), Homologues of pantothenate kinase (LOC_OS09G36270.1), LOC137807961
  Homologues of pantothenate kinase 4 (LOC_OS06G21980.1) = any of LOC137828348, LOC137837737
  Homologues of pantothenate kinase (LOC_OS09G36270.1) = any of LOC137821600, LOC137807871
Follows, from another pathway: Pantoate--beta-alanine ligase

Participating genes (6): LOC137807871, LOC137807961, LOC137821600, LOC137828348, LOC137837737, PANC

Name of the pathway: Pantothenate and coenzyme A biosynthesis III
Plant Reactome R-PVU-1119394

Part of: Cofactor biosyntheses